Fatty acid biosynthesis in Lapillicoccus jejuensis

Class: Lipid metabolism. Proteins placed by automatic annotation (unreviewed entries).

Member: beta-ketoacyl-[acyl-carrier-protein] synthase III (EC 2.3.1.180). Genes: fabH (FB458_3922, A0A542E634)
  malonyl-[ACP] + acetyl-CoA + H(+) = 3-oxobutanoyl-[ACP] + CO2 + CoA [RHEA:12080]
Member: beta-ketoacyl-[acyl-carrier-protein] synthase I (EC 2.3.1.41); beta-ketoacyl-[acyl-carrier-protein] synthase II (EC 2.3.1.179). Genes: FB458_3924 (A0A542E612)
  a fatty acyl-[ACP] + malonyl-[ACP] + H(+) = a 3-oxoacyl-[ACP] + holo-[ACP] + CO2 [RHEA:22836]
  (9Z)-hexadecenoyl-[ACP] + malonyl-[ACP] + H(+) = 3-oxo-(11Z)-octadecenoyl-[ACP] + holo-[ACP] + CO2 [RHEA:55040]
Other members. Genes: acpP (FB458_3923, A0A542E641)
